Chromatin organisation > nucleosome remodeling > SWR1 chromatin remodeling complex > component SWC6
Oryza brachyantha, MapMan bin assignment (PLAZA 5.0)

Identifier: 12.4.4.3
Parent bin: Chromatin organisation > nucleosome remodeling > SWR1 chromatin remodeling complex

Genes assigned to this bin (1):
- LOC102722099 (SWR1 complex subunit 6)
